Organism: Paenibacillus yonginensis. Proteins placed by automatic annotation (unreviewed entries).

Sub-pathway: dimethylallyl diphosphate from (2E)-4-hydroxy-3-methylbutenyl diphosphate
Step 1 of 1: 4-hydroxy-3-methylbut-2-enyl diphosphate reductase (EC 1.17.7.4). Genes: ispH (AWM70_02935, A0A1B1MWV0)
  dimethylallyl diphosphate + 2 oxidized [2Fe-2S]-[ferredoxin] + H2O = (2E)-4-hydroxy-3-methylbut-2-enyl diphosphate + 2 reduced [2Fe-2S]-[ferredoxin] + 2 H(+) [RHEA:24825]
  isopentenyl diphosphate + 2 oxidized [2Fe-2S]-[ferredoxin] + H2O = (2E)-4-hydroxy-3-methylbut-2-enyl diphosphate + 2 reduced [2Fe-2S]-[ferredoxin] + 2 H(+) [RHEA:24488]

Pathway: dimethylallyl diphosphate biosynthesis (isoprenoid biosynthesis) in Paenibacillus yonginensis.
